Organism: Anthoceros agrestis
Source: MapMan bin assignment (PLAZA 5.0)

Genes assigned to this bin (1):
- AagrBONN_evm.TU.Sc2ySwM_362.2803

MapMan bin: Photosynthesis > photophosphorylation > photosystem I > PS-I complex > component PsaN
Identifier: 1.1.4.2.14
Parent bin: Photosynthesis > photophosphorylation > photosystem I > PS-I complex
